L-histidine biosynthesis in Pseudomonas sihuiensis

Class: Amino-acid biosynthesis. Proteins placed by automatic annotation (unreviewed entries).

Sub-pathway: L-histidine from 5-phospho-alpha-D-ribose 1-diphosphate
Step 1 of 9: ATP phosphoribosyltransferase (EC 2.4.2.17). Genes: hisG (SAMN05216363_4893, A0A1H2N8U1)
  1-(5-phospho-beta-D-ribosyl)-ATP + diphosphate = 5-phospho-alpha-D-ribose 1-diphosphate + ATP [RHEA:18473]
Step 2 of 9: phosphoribosyl-ATP diphosphatase (EC 3.6.1.31). Genes: hisE (SAMN05216363_4448, A0A1H2N2G1)
  1-(5-phospho-beta-D-ribosyl)-ATP + H2O = 1-(5-phospho-beta-D-ribosyl)-5'-AMP + diphosphate + H(+) [RHEA:22828]
Step 3 of 9: phosphoribosyl-AMP cyclohydrolase (EC 3.5.4.19); phosphoribosyl-ATP diphosphatase (EC 3.6.1.31). Genes: hisI (SAMN05216363_4449, A0A1H2N064)
  1-(5-phospho-beta-D-ribosyl)-5'-AMP + H2O = 1-(5-phospho-beta-D-ribosyl)-5-[(5-phospho-beta-D-ribosylamino)methylideneamino]imidazole-4-carboxamide [RHEA:20049]
  1-(5-phospho-beta-D-ribosyl)-ATP + H2O = 1-(5-phospho-beta-D-ribosyl)-5'-AMP + diphosphate + H(+) [RHEA:22828]
Step 4 of 9: 1-(5-phosphoribosyl)-5-[(5-phosphoribosylamino)methylideneamino]imidazole-4-carboxamide isomerase (EC 5.3.1.16). Genes: hisA (SAMN05216363_3503, A0A1H2MK93)
  1-(5-phospho-beta-D-ribosyl)-5-[(5-phospho-beta-D-ribosylamino)methylideneamino]imidazole-4-carboxamide = 5-[(5-phospho-1-deoxy-D-ribulos-1-ylimino)methylamino]-1-(5-phospho-beta-D-ribosyl)imidazole-4-carboxamide [RHEA:15469]
Step 5 of 9: imidazole glycerol-phosphate synthase (EC 4.3.2.10). Genes: hisF (SAMN05216363_3502, A0A1H2MI30)
  5-[(5-phospho-1-deoxy-D-ribulos-1-ylimino)methylamino]-1-(5-phospho-beta-D-ribosyl)imidazole-4-carboxamide + L-glutamine = D-erythro-1-(imidazol-4-yl)glycerol 3-phosphate + 5-amino-1-(5-phospho-beta-D-ribosyl)imidazole-4-carboxamide + L-glutamate + H(+) [RHEA:24793]
Step 5 of 9: imidazole glycerol-phosphate synthase (EC 4.3.2.10); glutaminase (EC 3.5.1.2). Genes: hisH (SAMN05216363_3505, A0A1H2MI50)
  5-[(5-phospho-1-deoxy-D-ribulos-1-ylimino)methylamino]-1-(5-phospho-beta-D-ribosyl)imidazole-4-carboxamide + L-glutamine = D-erythro-1-(imidazol-4-yl)glycerol 3-phosphate + 5-amino-1-(5-phospho-beta-D-ribosyl)imidazole-4-carboxamide + L-glutamate + H(+) [RHEA:24793]
  L-glutamine + H2O = L-glutamate + NH4(+) [RHEA:15889]
Step 6 of 9: imidazoleglycerol-phosphate dehydratase (EC 4.2.1.19). Genes: hisB (SAMN05216363_3506, A0A1H2MIM4)
  D-erythro-1-(imidazol-4-yl)glycerol 3-phosphate = 3-(imidazol-4-yl)-2-oxopropyl phosphate + H2O [RHEA:11040]
Step 7 of 9: histidinol-phosphate transaminase (EC 2.6.1.9). Genes: hisC (SAMN05216363_0772, A0A1H2L8V8), hisC (SAMN05216363_4895, A0A1H2NAC8)
  L-histidinol phosphate + 2-oxoglutarate = 3-(imidazol-4-yl)-2-oxopropyl phosphate + L-glutamate [RHEA:23744]
Step 9 of 9: histidinol dehydrogenase (EC 1.1.1.23). Genes: hisD (SAMN05216363_4894, A0A1H2N8D0)
  L-histidinol + 2 NAD(+) + H2O = L-histidine + 2 NADH + 3 H(+) [RHEA:20641]

Not placed at a step:
Other members. Genes: hisZ (SAMN05216363_4605, A0A1H2N3B9)
